L-proline degradation into L-glutamate in Pseudomonas asplenii

Class: Amino-acid degradation. Proteins placed by automatic annotation (unreviewed entries).

Sub-pathway: L-glutamate from L-proline
Step 2 of 2: L-glutamate gamma-semialdehyde dehydrogenase (EC 1.2.1.88); proline dehydrogenase (EC 1.5.5.2). Genes: PF66_01158 (A0A0N0E5I2), SAMN05216598_0996 (A0A1H1QP79)
  L-glutamate 5-semialdehyde + NAD(+) + H2O = L-glutamate + NADH + 2 H(+) [RHEA:30235]
  L-proline + a quinone = (S)-1-pyrroline-5-carboxylate + a quinol + H(+) [RHEA:23784]
